Organism: Marinilabilia rubra. Proteins placed by automatic annotation (unreviewed entries).

Sub-pathway: protein N(6)-(lipoyl)lysine from octanoyl-[acyl-carrier-protein]
Step 1 of 2: lipoyl(octanoyl) transferase (EC 2.3.1.181). Genes: lipB (DDZ16_01195, A0A2U2BDI3)
  octanoyl-[ACP] + L-lysyl-[protein] = N(6)-octanoyl-L-lysyl-[protein] + holo-[ACP] + H(+) [RHEA:17665]
Step 2 of 2: lipoyl synthase (EC 2.8.1.8). Genes: lipA (DDZ16_01190, A0A2U2BDM3)
  [[Fe-S] cluster scaffold protein carrying a second [4Fe-4S](2+) cluster] + N(6)-octanoyl-L-lysyl-[protein] + 2 oxidized [2Fe-2S]-[ferredoxin] + 2 S-adenosyl-L-methionine + 4 H(+) = [[Fe-S] cluster scaffold protein] + N(6)-[(R)-dihydrolipoyl]-L-lysyl-[protein] + 4 Fe(3+) + 2 hydrogen sulfide + 2 5'-deoxyadenosine + 2 L-methionine + 2 reduced [2Fe-2S]-[ferredoxin] [RHEA:16585]

Pathway: protein lipoylation via endogenous pathway (protein modification) in Marinilabilia rubra.
